Vesicle trafficking > post-Golgi trafficking > coat protein recruiting > ARF-GTPase activation
Arabidopsis thaliana, MapMan bin assignment (PLAZA 5.0)

Identifier: 22.3.2.3
Parent bin: Vesicle trafficking > post-Golgi trafficking > coat protein recruiting
Child terms with annotated genes: Vesicle trafficking > post-Golgi trafficking > coat protein recruiting > ARF-GTPase activation > class I ARF-GAP protein (4); Vesicle trafficking > post-Golgi trafficking > coat protein recruiting > ARF-GTPase activation > class II ARF-GAP protein (7); Vesicle trafficking > post-Golgi trafficking > coat protein recruiting > ARF-GTPase activation > class III ARF-GAP protein (3); Vesicle trafficking > post-Golgi trafficking > coat protein recruiting > ARF-GTPase activation > class IV ARF-GAP protein (1)

Vesicle trafficking > post-Golgi trafficking > coat protein recruiting > ARF-GTPase activation > class I ARF-GAP protein (4):
- SFC (ARF GTPase-activating protein)
- AGD2
- AGD1 (ARF-GAP domain 1)
- AGD4 (ARF-GAP domain 4)

Vesicle trafficking > post-Golgi trafficking > coat protein recruiting > ARF-GTPase activation > class II ARF-GAP protein (7):
AGD15, AGD5, AGD6, AGD7, AGD8, AGD9, RPA

Vesicle trafficking > post-Golgi trafficking > coat protein recruiting > ARF-GTPase activation > class III ARF-GAP protein (3):
- AGD13 (ARF-GAP domain 13)
- AT3G07940 (Calcium-dependent ARF-type GTPase activating protein family)
- ZAC (Calcium-dependent ARF-type GTPase activating protein family)

Vesicle trafficking > post-Golgi trafficking > coat protein recruiting > ARF-GTPase activation > class IV ARF-GAP protein (1):
ZIGA4
